MapMan bin: Amino acid metabolism > biosynthesis > shikimate family > shikimate pathway > 3-deoxy-D-arabino-heptulosonate 7-phosphate (DAHP) synthase
Species: Chlamydomonas reinhardtii
Database: MapMan bin assignment (PLAZA 5.0)
Identifier: 4.1.5.1.1
Parent bin: Amino acid metabolism > biosynthesis > shikimate family > shikimate pathway

Genes assigned to this bin (1):
- CHLRE_17g726750v5 (uncharacterized protein)
